# Cysteine and methionine metabolism - Celerinatantimonas diazotrophica
KEGG pathway cdiz00270
Organism: Celerinatantimonas diazotrophica (Prokaryotes > Bacteria > other Gammaproteobacteria > Celerinatantimonas)
Derived from the reference map by orthology, which does not show that the pathway is active here.
Class: Metabolism > Amino acid metabolism

Cysteine and methionine are sulfur-containing amino acids. Cysteine is synthesized from serine through different pathways in different organism groups. In bacteria and plants, cysteine is converted from serine (via acetylserine) by transfer of hydrogen sulfide. In animals, methionine-derived homocysteine is used as sulfur source and its condensation product with serine (cystathionine) is converted to cysteine. Cysteine is metabolized to pyruvate in multiple routes. Methionine is an essential amino acid, which animals cannot synthesize. In bacteria and plants, methionine is synthesized from aspartate. S-Adenosylmethionine (SAM), synthesized from methionine and ATP, is a methyl group donor in many important transfer reactions including DNA methylation for regulation of gene expression. SAM may also be used to regenerate methionine in the methionine salvage pathway.

Methionine biosynthesis, aspartate => homoserine => methionine (module M00017, complete in this genome)
(1) L-Aspartate => 4-Phospho-L-aspartate. ATP + L-Aspartate <=> ADP + 4-Phospho-L-aspartate (R00480, EC 2.7.2.4). Catalysed by aspartate kinase: CEDIAZO_01126, ask (CEDIAZO_01588); bifunctional aspartokinase / homoserine dehydrogenase 1: thrA (CEDIAZO_03087); bifunctional aspartokinase / homoserine dehydrogenase 2: metL (CEDIAZO_00644).
(2) 4-Phospho-L-aspartate => L-Aspartate 4-semialdehyde. L-Aspartate 4-semialdehyde + Orthophosphate + NADP+ <=> 4-Phospho-L-aspartate + NADPH + H+ (R02291, EC 1.2.1.11). Catalysed by aspartate-semialdehyde dehydrogenase: asd (CEDIAZO_00021).
(3) L-Aspartate 4-semialdehyde <=> L-Homoserine. L-Homoserine + NAD+ <=> L-Aspartate 4-semialdehyde + NADH + H+ (R01773, EC 1.1.1.3). Catalysed by bifunctional aspartokinase / homoserine dehydrogenase 1: thrA; bifunctional aspartokinase / homoserine dehydrogenase 2: metL. Alternatively: L-Homoserine + NADP+ <=> L-Aspartate 4-semialdehyde + NADPH + H+ (R01775, EC 1.1.1.3). Catalysed by bifunctional aspartokinase / homoserine dehydrogenase 1: thrA; bifunctional aspartokinase / homoserine dehydrogenase 2: metL.
(4) L-Homoserine <=> O-Succinyl-L-homoserine. Succinyl-CoA + L-Homoserine <=> CoA + O-Succinyl-L-homoserine (R01777, EC 2.3.1.46). Catalysed by homoserine O-succinyltransferase/O-acetyltransferase: metAS (CEDIAZO_00674).
(5) O-Succinyl-L-homoserine => L-Cystathionine. O-Succinyl-L-homoserine + L-Cysteine <=> L-Cystathionine + Succinate (R03260, EC 2.5.1.48). Catalysed by cystathionine gamma-synthase: metB (CEDIAZO_00643).
(6) From the product of step 3: L-Homoserine => O-Phospho-L-homoserine. ATP + L-Homoserine <=> ADP + O-Phospho-L-homoserine (R01771, EC 2.7.1.39). Catalysed by homoserine kinase: thrB (CEDIAZO_03086).
(7) O-Phospho-L-homoserine => L-Cystathionine. Reaction R13363. No gene is listed for this step.
(8) L-Cystathionine => L-Homocysteine. L-Cystathionine + H2O <=> L-Homocysteine + Ammonia + Pyruvate (R01286, EC 4.4.1.13). Catalysed by cysteine-S-conjugate beta-lyase: metC (CEDIAZO_02183); cysteine-S-conjugate beta-lyase: patB (CEDIAZO_02356).
(9) L-Homocysteine => L-Methionine. 5-Methyltetrahydrofolate + L-Homocysteine <=> Tetrahydrofolate + L-Methionine (R00946, EC 2.1.1.13). Catalysed by 5-methyltetrahydrofolate--homocysteine methyltransferase: metH (CEDIAZO_00675). Alternatively: 5-Methyltetrahydropteroyltri-L-glutamate + L-Homocysteine <=> Tetrahydropteroyltri-L-glutamate + L-Methionine (R04405, EC 2.1.1.14). Catalysed by 5-methyltetrahydropteroyltriglutamate--homocysteine methyltransferase: metE (CEDIAZO_02505).

Cysteine biosynthesis, serine => cysteine (module M00021, complete in this genome)
(1) L-Serine <=> O-Acetyl-L-serine. L-Serine + Acetyl-CoA <=> O-Acetyl-L-serine + CoA (R00586, EC 2.3.1.30). Catalysed by serine O-acetyltransferase: cysE (CEDIAZO_00611).
(2) O-Acetyl-L-serine + Hydrogen sulfide => L-Cysteine. O-Acetyl-L-serine + Hydrogen sulfide <=> L-Cysteine + Acetate (R00897, EC 2.5.1.47). Catalysed by cysteine synthase: cysK (CEDIAZO_02667).

Cysteine biosynthesis, methionine => cysteine (module M00609, partly present)
(1) L-Methionine => S-Adenosyl-L-methionine. Orthophosphate + Diphosphate + S-Adenosyl-L-methionine <=> ATP + L-Methionine + H2O (R00177, EC 2.5.1.6). Catalysed by S-adenosylmethionine synthetase: metK (CEDIAZO_00887).
(2) S-Adenosyl-L-methionine => S-Adenosyl-L-homocysteine. Reaction R10404. No gene is listed for this step.
(3) S-Adenosyl-L-homocysteine => S-Ribosyl-L-homocysteine. S-Adenosyl-L-homocysteine + H2O <=> S-Ribosyl-L-homocysteine + Adenine (R00194, EC 3.2.2.9). Catalysed by adenosylhomocysteine nucleosidase: mtnN_1 (CEDIAZO_00833).
(4) S-Ribosyl-L-homocysteine => L-Homocysteine. S-Ribosyl-L-homocysteine <=> (S)-4,5-Dihydroxypentane-2,3-dione + L-Homocysteine (R01291, EC 4.4.1.21). Catalysed by S-ribosylhomocysteine lyase: luxS (CEDIAZO_01136).
(5) L-Homocysteine => L-Cystathionine. Reaction R10305. No gene is listed for this step.
(6) L-Cystathionine <=> L-Cysteine. Reaction R01001. No gene is listed for this step.

Further reactions
S-Adenosyl-L-methionine => S-Adenosylmethioninamine. S-Adenosyl-L-methionine + H+ <=> S-Adenosylmethioninamine + CO2 (R00178, EC 4.1.1.50). Catalysed by S-adenosylmethionine decarboxylase: CEDIAZO_03629.
S-Adenosylmethioninamine => 5'-Methylthioadenosine. S-Adenosylmethioninamine + Putrescine <=> 5'-Methylthioadenosine + Spermidine (R01920, EC 2.5.1.16). Catalysed by spermidine synthase: speE (CEDIAZO_03627).
5'-Methylthioadenosine => 5-Methylthio-D-ribose. 5'-Methylthioadenosine + H2O <=> Adenine + 5-Methylthio-D-ribose (R01401, EC 3.2.2.9). Catalysed by adenosylhomocysteine nucleosidase: mtnN_1.
5'-Methylthioadenosine => S-Methyl-5-thio-D-ribose 1-phosphate. 5'-Methylthioadenosine + Orthophosphate <=> Adenine + S-Methyl-5-thio-D-ribose 1-phosphate (R01402, EC 2.4.2.28). Catalysed by purine-nucleoside/S-methyl-5'-thioadenosine phosphorylase / adenosine deaminase: yfiH (CEDIAZO_00947).
4-Methylthio-2-oxobutanoic acid => L-Methionine. 4-Methylthio-2-oxobutanoic acid + L-Glutamate <=> L-Methionine + 2-Oxoglutarate (R07396, EC 2.6.1.57). Catalysed by aromatic-amino-acid transaminase: tyrB (CEDIAZO_01141), aspC (CEDIAZO_01948).
Methanethiol => L-Methionine. O-Acetyl-L-homoserine + Methanethiol <=> L-Methionine + Acetate (R00651, EC 2.5.1.49). Catalysed by O-acetylhomoserine (thiol)-lyase: CEDIAZO_00819.
S-Adenosyl-L-methionine => N-Acyl-L-homoserine lactone + 5'-Methylthioadenosine. Acyl-[acyl-carrier protein] + S-Adenosyl-L-methionine <=> Acyl-carrier protein + 5'-Methylthioadenosine + N-Acyl-L-homoserine lactone (R08940, EC 2.3.1.184). Catalysed by acyl homoserine lactone synthase: luxM (CEDIAZO_01466).
L-Homoserine => O-Acetyl-L-homoserine. Acetyl-CoA + L-Homoserine <=> CoA + O-Acetyl-L-homoserine (R01776, EC 2.3.1.31). Catalysed by homoserine O-succinyltransferase/O-acetyltransferase: metAS.
O-Acetyl-L-homoserine => L-Homocysteine. O-Acetyl-L-homoserine + Hydrogen sulfide <=> L-Homocysteine + Acetate (R01287, EC 2.5.1.49). Catalysed by O-acetylhomoserine (thiol)-lyase: CEDIAZO_00819.
O-Acetyl-L-homoserine => L-Homocysteine. O-Acetyl-L-homoserine + Thiosulfate + Thioredoxin + H+ <=> L-Homocysteine + Sulfite + Thioredoxin disulfide + Acetate (R02026). Catalysed by cystathionine gamma-synthase: metB; O-acetylhomoserine (thiol)-lyase: CEDIAZO_00819.
O-Acetyl-L-homoserine => L-Cystathionine. O-Acetyl-L-homoserine + L-Cysteine <=> L-Cystathionine + Acetate (R03217, EC 2.5.1.48). Catalysed by cystathionine gamma-synthase: metB.
O-Succinyl-L-homoserine => 2-Oxobutanoate. O-Succinyl-L-homoserine + H2O <=> 2-Oxobutanoate + Succinate + Ammonia (R00999, EC 2.5.1.48). Catalysed by cystathionine gamma-synthase: metB.
2-Oxobutanoate <=> (S)-2-Aminobutanoate. (S)-2-Aminobutanoate + 2-Oxoglutarate <=> 2-Oxobutanoate + L-Glutamate (R10991, EC 2.6.1.42). Catalysed by branched-chain amino acid aminotransferase: ilvE (CEDIAZO_03553).
(S)-2-Aminobutanoate => gamma-L-Glutamyl-L-2-aminobutyrate. ATP + L-Glutamate + (S)-2-Aminobutanoate <=> ADP + Orthophosphate + gamma-L-Glutamyl-L-2-aminobutyrate (R10993, EC 6.3.2.2). Catalysed by glutamate---cysteine ligase: gshA (CEDIAZO_01134).
gamma-L-Glutamyl-L-2-aminobutyrate => Ophthalmate. ATP + gamma-L-Glutamyl-L-2-aminobutyrate + Glycine <=> ADP + Orthophosphate + Ophthalmate (R10994, EC 6.3.2.3). Catalysed by glutathione synthase: gshB (CEDIAZO_00884).
O-Succinyl-L-homoserine => L-Homocysteine. O-Succinyl-L-homoserine + Hydrogen sulfide <=> L-Homocysteine + Succinate (R01288, EC 2.5.1.48). Catalysed by cystathionine gamma-synthase: metB.
L-Cysteine <=> Pyruvate. L-Cysteine + H2O <=> Hydrogen sulfide + Pyruvate + Ammonia (R00782, EC 4.4.1.13). Catalysed by cysteine-S-conjugate beta-lyase: metC; cysteine-S-conjugate beta-lyase: patB.
Mercaptopyruvate => 3-Mercaptolactate. 3-Mercaptolactate + NAD+ <=> Mercaptopyruvate + NADH + H+ (R03104, EC 1.1.1.27). Catalysed by L-lactate dehydrogenase: CEDIAZO_03316.
L-Cysteine <=> D-Cysteine (R00903, EC 5.1.1.10). Catalysed by amino-acid racemase: ygeA (CEDIAZO_01071).
L-Cystine => Thiocysteine. L-Cystine + H2O <=> Pyruvate + Ammonia + Thiocysteine (R02408, EC 4.4.1.13). Catalysed by cysteine-S-conjugate beta-lyase: metC; cysteine-S-conjugate beta-lyase: patB.
L-Serine => Dehydroalanine. L-Serine <=> Dehydroalanine + H2O (R00590, EC 4.3.1.17). Catalysed by L-serine dehydratase: sdaA (CEDIAZO_01675).
O-Phospho-L-serine <=> 3-Phosphonooxypyruvate. O-Phospho-L-serine + 2-Oxoglutarate <=> 3-Phosphonooxypyruvate + L-Glutamate (R04173, EC 2.6.1.52). Catalysed by phosphoserine aminotransferase: serC (CEDIAZO_01299).
3-Phosphonooxypyruvate <=> 3-Phospho-D-glycerate. 3-Phospho-D-glycerate + NAD+ <=> 3-Phosphonooxypyruvate + NADH + H+ (R01513, EC 1.1.1.95). Catalysed by D-3-phosphoglycerate dehydrogenase / 2-oxoglutarate reductase: CEDIAZO_00466, serA (CEDIAZO_00893), yoaD (CEDIAZO_01000), CEDIAZO_02220.
O-Phospho-L-serine => L-Cysteine. O-Phospho-L-serine + Hydrogen sulfide <=> L-Cysteine + Orthophosphate (R07274, EC 2.5.1.47). Catalysed by cysteine synthase: cysK.
1-Aminocyclopropane-1-carboxylate => 2-Oxobutanoate. 1-Aminocyclopropane-1-carboxylate + H2O <=> 2-Oxobutanoate + Ammonia (R00997, EC 3.5.99.7). Catalysed by 1-aminocyclopropane-1-carboxylate deaminase: acdS (CEDIAZO_02428).
L-Methionine S-oxide => L-Methionine. L-Methionine + Thioredoxin disulfide + H2O <=> L-Methionine S-oxide + Thioredoxin (R02025, EC 1.8.4.14). Catalysed by L-methionine (R)-S-oxide reductase: msrC (CEDIAZO_01888).
(2R)-3-Sulfolactate <=> 3-Sulfopyruvate. (2R)-3-Sulfolactate + NAD+ <=> 3-Sulfopyruvate + NADH + H+ (R07136, EC 1.1.1.37). Catalysed by malate dehydrogenase: mdh (CEDIAZO_03131).

Compounds on the reference map, across all species
S-Adenosyl-L-methionine; S-Adenosyl-L-homocysteine; Pyruvate; L-Alanine; L-Aspartate; Glutathione; Sulfate; L-Serine; L-Methionine; Sulfite; L-Cysteine; 2-Oxobutanoate; L-Homocysteine; 5'-Methylthioadenosine; 3-Phospho-D-glycerate; L-Homoserine; Hydrogen sulfide; Methanethiol; L-Aspartate 4-semialdehyde; L-Cystine; L-Cysteate; 3-Sulfino-L-alanine; D-Cysteine; Mercaptopyruvate; O-Acetyl-L-serine; O-Phospho-L-serine; O-Acetyl-L-homoserine; O-Phospho-L-homoserine; O-Succinyl-L-homoserine; S-Adenosylmethioninamine; 4-Methylthio-2-oxobutanoic acid; 1-Aminocyclopropane-1-carboxylate; L-Homocystine; Thiocysteine; Dehydroalanine; L-Cystathionine; (S)-2-Aminobutanoate; L-Methionine S-oxide; 4-Phospho-L-aspartate; 5-Methylthio-D-ribose; N-Formylmethionine; 3-Phosphonooxypyruvate; S-Inosyl-L-homocysteine; S-Ribosyl-L-homocysteine; S-Methyl-5-thio-D-ribose 1-phosphate; S-Methyl-5-thio-D-ribulose 1-phosphate; Nicotianamine; Aminoacyl-L-methionine; S-Glutathionyl-L-cysteine; 3-Sulfinylpyruvate; 3-Sulfopyruvate; 3-Mercaptolactate; S-Sulfo-L-cysteine; Ethylene; 3-(Methylthio)propanoate; Sulfur dioxide; 1-Deoxy-D-xylulose 5-phosphate; HSO3-; (S)-3-Sulfolactate; (2R)-3-Sulfolactate; 1,2-Dihydroxy-5-(methylthio)pent-1-en-3-one; 2,3-Diketo-5-methylthiopentyl-1-phosphate; 2-Hydroxy-3-keto-5-methylthiopentenyl-1-phosphate; N-Acyl-L-homoserine lactone; 5'-S-Methyl-5'-thioinosine; gamma-L-Glutamyl-L-2-aminobutyrate; Ophthalmate; S-Methyl-1-thio-D-xylulose 5-phosphate

Modules complete in this genome
Cysteine biosynthesis, serine => cysteine (M00021)
Methionine biosynthesis, aspartate => homoserine => methionine (M00017)

Related pathways
Glycolysis / Gluconeogenesis; Alanine, aspartate and glutamate metabolism; Glycine, serine and threonine metabolism; Valine, leucine and isoleucine biosynthesis; Taurine and hypotaurine metabolism; Glutathione metabolism; Pyruvate metabolism; Propanoate metabolism; Pantothenate and CoA biosynthesis; Terpenoid backbone biosynthesis; Sulfur metabolism
